D-alanine biosynthesis in Flaviaesturariibacter aridisoli

Class: Amino-acid biosynthesis. Proteins placed by automatic annotation (unreviewed entries).

Sub-pathway: D-alanine from L-alanine
Step 1 of 1: alanine racemase (EC 5.1.1.1). Genes: E0486_00850 (A0A4R4EAL6)
  L-alanine = D-alanine [RHEA:20249]
